# Chst14
Organism: Mus musculus (translated from human by orthology)
Evidence: text mining, prediction, high-throughput screens or automatic expansion of pathway diagrams; not curated as such by hand
Identifier: Q80V53
Protein name: Carbohydrate sulfotransferase 14

Text-mined or predicted regulation:
- Transcription factors without a cited paper, each regulates transcription of Chst14: Cebpa, Ctcf, Egr1, Gata3, Tfap2c [PAZAR, DoRothEA confidence D]